L-arginine biosynthesis in Empedobacter brevis NBRC 14943 = ATCC 43319

Class: Amino-acid biosynthesis. Proteins placed by automatic annotation (unreviewed entries).

Sub-pathway: N(2)-acetyl-L-ornithine from L-glutamate
Step 2 of 4: acetylglutamate kinase (EC 2.7.2.8). Genes: argB (EB1_18410, A0A511NIK6)
  N-acetyl-L-glutamate + ATP = N-acetyl-L-glutamyl 5-phosphate + ADP [RHEA:14629]
Step 3 of 4: N-acetyl-gamma-glutamyl-phosphate reductase (EC 1.2.1.38). Genes: argC (EB1_18370, A0A511NHB1)
  N-acetyl-L-glutamate 5-semialdehyde + phosphate + NADP(+) = N-acetyl-L-glutamyl 5-phosphate + NADPH + H(+) [RHEA:21588]

Sub-pathway: carbamoyl phosphate from bicarbonate
Step 1 of 1: carbamoyl-phosphate synthase (glutamine-hydrolyzing) (EC 6.3.5.5). Genes: carA (EB1_18340, A0A511NGV9)
  hydrogencarbonate + L-glutamine + 2 ATP + H2O = carbamoyl phosphate + L-glutamate + 2 ADP + phosphate + 2 H(+) [RHEA:18633]
  L-glutamine + H2O = L-glutamate + NH4(+) [RHEA:15889]

Sub-pathway: L-arginine from L-ornithine and carbamoyl phosphate
Step 3 of 3: argininosuccinate lyase (EC 4.3.2.1). Genes: argH (EB1_31230, A0A511NKM6)
  2-(N(omega)-L-arginino)succinate = fumarate + L-arginine [RHEA:24020]

Not placed at a step:
Member: N-succinylornithine carbamoyltransferase (EC 2.1.3.11). Genes: argF' (EB1_09640, A0A511NEC2)
  N(2)-succinyl-L-ornithine + carbamoyl phosphate = N(2)-succinyl-L-citrulline + phosphate + H(+) [RHEA:25884]
Other members. Genes: argR (EB1_18390, A0A511NGW0), EB1_18380 (A0A511NHT8)
